Pyrimidine catabolism in Actinomyces cardiffensis F0333
Subsystem of AGORA2 Actinomyces cardiffensis F0333, a genome-scale metabolic model of Actinomyces cardiffensis F0333, version 2.01. It holds 10 reactions and 5 genes.

reaction | equation | compartment | EC | gene rule | PMID
DCTPAH: dCTP aminohydrolase (dUMP-forming) | dCTP + 2 Water → dUMP + Ammonium + Diphosphate | cytosol | - | g.32379.CDS.806 | -
NTD1: 5-Nucleotidase (dUMP) | dUMP + Water → Deoxyuridine + hydrogenphosphate | cytosol | 3.1.3.5, 3.1.3.89 | g.32379.CDS.149 | -
DUTPDP: DUTP Diphosphatase | dUTP + Water → dUMP + proton + Diphosphate | cytosol | 3.6.1.-, 3.6.1.23, 3.6.1.9 | g.32379.CDS.1412 | -
NTD2: 5-Nucleotidase (UMP) | Water + UMP → hydrogenphosphate + Uridine | cytosol | 3.1.3.5 | g.32379.CDS.149 | -
NTD3: 5-Nucleotidase (dCMP) | dCMP + Water → Deoxycytidine + hydrogenphosphate | cytosol | 3.1.3.5, 3.1.3.89 | g.32379.CDS.149 | -
DCYTD: Deoxycytidine Deaminase | Deoxycytidine + Water + proton → Deoxyuridine + Ammonium | cytosol | 3.5.4.5 | g.32379.CDS.806 or g.32379.CDS.484 | -
NTD4: 5-Nucleotidase (CMP) | CMP + Water → Cytidine + hydrogenphosphate | cytosol | 3.1.3.5, 3.1.3.91 | g.32379.CDS.149 | -
CYTD: Cytidine Deaminase | Cytidine + Water + proton → Ammonium + Uridine | cytosol | 3.5.4.5 | g.32379.CDS.806 or g.32379.CDS.484 | -
NTD5: 5-Nucleotidase (dTMP) | dTMP + Water → hydrogenphosphate + Thymidine | cytosol | 3.1.3.35, 3.1.3.5, 3.1.3.89 | g.32379.CDS.149 | -
TMDPP: Thymidine Phosphorylase | hydrogenphosphate + Thymidine ⇌ 2-Deoxy-D-ribose 1-phosphate + Thymine | cytosol | 2.4.2.2, 2.4.2.4 | g.32379.CDS.602 | -